A KEGG organism pathway
Organism: Cercospora beticola (Eukaryotes > Fungi > Ascomycetes > Dothideomycetes)
Projected from a reference pathway through KEGG orthologs, so not all of it need apply to this organism.

Genes
- CB0940_04350: putative lysosomal cobalamin transporter [K14617]
- CB0940_09374: ATP-binding cassette transporter abc3 [K05665; EC 7.6.2.3]

Name of this pathway: Vitamin digestion and absorption - Cercospora beticola
KEGG pathway cbet04977
Class: Organismal Systems > Digestive system

Vitamins are a diverse and chemically unrelated group of organic substances that share a common feature of being essential for normal health and well-being. They catalyze numerous biochemical reactions. Because humans and other mammals cannot synthesize these compounds (except for some synthesis of niacin), they must obtain them from exogenous sources via intestinal absorption. Vitamins are classified based on their solubility in water or fat. Most of the water-soluble vitamins are transported across the small intestinal membrane by carrier-mediated mechanisms, but vitamin B12, cobalamin, is transported by a receptor-mediated mechanism. Intestinal absorption of fat-soluble vitamins requires all of the processes needed for fat absorption. After digestion, these vitamins and the products of pancreatic hydrolysis of triglycerides (TG) are emulsified by bile salts to form mixed micelles which are taken up by intestinal enterocytes and incorporated into chylomicrons (CM). CM are then secreted into the lymphatic system, and finally moves into the plasma.
